Heme O biosynthesis in Allostreptomyces psammosilenae

Class: Porphyrin-containing compound metabolism. Proteins placed by automatic annotation (unreviewed entries).

Sub-pathway: heme O from protoheme
Step 1 of 1: heme o synthase (EC 2.5.1.141). Genes: ctaB (FHU37_004195, A0A853AA48)
  heme b + (2E,6E)-farnesyl diphosphate + H2O = Fe(II)-heme o + diphosphate [RHEA:28070]
